Carbohydrate metabolism

Organism: Arachis ipaensis
Source: Plant Reactome R-AIP-2883407; GO: carbohydrate metabolic process (GO:0005975)

Inferred computationally, by protein orthology, from the curated rice pathway; names of forms and residue numbers follow that pathway's proteins.

Part of: Metabolism and regulation
Contains the pathways:
- CMP-KDO biosynthesis II (from D-arabinose 5-phosphate)
- Cytosolic glycolysis
- Plastid glycolysis
- Calvin cycle
- Dolichyl-diphosphooligosaccharide biosynthesis
- Stachyose biosynthesis
- Cellulose biosynthesis
- Starch biosynthesis
- Sucrose biosynthesis
- GDP-D-rhamnose biosynthesis
- GDP-L-fucose biosynthesis I (from GDP-D-mannose)
- GDP-mannose metabolism
- Peptidoglycan biosynthesis I
- UDP-D-glucuronate biosynthesis (from myo-inositol)
- UDP-D-xylose biosynthesis
- UDP-L-arabinose biosynthesis and transport
- UDP-D-apiose biosynthesis
- Fructan biosynthesis
- Galactose degradation II
- Glycerol degradation I
- Mannose degradation
- Trehalose biosynthesis I
- Trehalose degradation II
- Xylan biosynthesis
- Xyloglucan biosynthesis
- Xylogalacturonan biosynthesis
- Xylose degradation

Members (sub-pathways included) (182): Araip.01SMR, Araip.05CR0, Araip.08Q1S, Araip.09KRR, Araip.116MM, Araip.1277Y, Araip.137SM, Araip.1H31M, Araip.1J4SW, Araip.28YBL, Araip.2D5JR, Araip.37A6I, Araip.38ZUN, Araip.3BD5B, Araip.434JJ, Araip.4E8PI, Araip.4EF42, Araip.4K0TW, Araip.4P4HG, Araip.4P78F, Araip.4U0UR, Araip.4XH4K, Araip.4Z02U, Araip.50KT8, Araip.51VQE, Araip.569RT, Araip.59R5M, Araip.5H15X, Araip.5K7CZ, Araip.5Y8KI, Araip.68K5U, Araip.6H8MY, Araip.6IN8N, Araip.6K53R, Araip.6Q39T, Araip.6W03Z, Araip.7YZ85, Araip.805EH, Araip.80XWA, Araip.8195A, Araip.82FZS, Araip.87RQD, Araip.8ES8W, Araip.8L7QK, Araip.8P6VP, Araip.965E6, Araip.9C8LR, Araip.9FY7N, Araip.9J6PN, Araip.9Q80L, Araip.AJZ7U, Araip.AR1NP, Araip.AS7RV, Araip.B3G7V, Araip.BB9CE, Araip.BC9AA, Araip.BLR6D, Araip.BNH2T, Araip.C0HWJ, Araip.C6PK9, Araip.CK739, Araip.CQ2U7, Araip.CQ7YT, Araip.D2S1U, Araip.D7597, Araip.DD1VL, Araip.DDD6V, Araip.DTK89, Araip.E514L, Araip.E6Q2M, Araip.E7PK4, Araip.EDV8G, Araip.EFT8Q, Araip.EMI4R, Araip.EV8CZ, Araip.EW2ZU, Araip.F2F62, Araip.F3LNM, Araip.F5HBK, Araip.F5HRN, Araip.FD3D0, Araip.FER8B, Araip.FL1CB, Araip.FNA76, Araip.G5VY7, Araip.G989A, Araip.GD7TV, Araip.GGW4P, Araip.GJ2VW, Araip.GQ2VC, Araip.GTW9X, Araip.GX46W, Araip.H7WTN, Araip.HKY4A, Araip.HTG9W, Araip.HYG6U, Araip.I2Y83, Araip.IB6M8, Araip.IBY2K, Araip.IJF6Z, Araip.IV2UH, Araip.IXA08, Araip.J7KW7, Araip.JG9W3, Araip.JQK1V, Araip.JTN8C, Araip.KLH8I, Araip.KM2FA, Araip.KNT6A, Araip.KTN4Q, Araip.KVY6T, Araip.KW9RM, Araip.L03GB, Araip.L0D82, Araip.LBP72, Araip.LBU7J, Araip.M6JV5, Araip.MIM63, Araip.MU5GG, Araip.MYZ0C, Araip.N2A30, Araip.NV5LW, Araip.NZ7RX, Araip.P4F2X, Araip.P5P82, Araip.PCB11, Araip.PGB0K, Araip.PH9P5, Araip.PV23E, Araip.Q1PLZ, Araip.Q8QU5, Araip.Q9BYH, Araip.Q9TXG, Araip.QC8DH, Araip.QS5NG, Araip.QUX0P, Araip.QYZ6U, Araip.R7UJS, Araip.R83H8, Araip.RB3WS, Araip.RC5I3, Araip.RF6HA, Araip.RF8AZ, Araip.RKE1H, Araip.RQ0DI, Araip.RX4DL, Araip.S0LKT, Araip.S12BL, Araip.S31HP, Araip.SR92D, Araip.T0LEM, Araip.T3TTQ, Araip.T6MF5, Araip.T7YD7, Araip.TC95B, Araip.TSQ9A, Araip.U0KNB, Araip.U6VQA, Araip.U907A, Araip.UGL36, Araip.UK5PE, Araip.US4V4, Araip.V5PPP, Araip.V919Q, Araip.VHD9K, Araip.VHM4J, Araip.W2EMV, Araip.W4V3G, Araip.WPE0Z, Araip.WS6ZM, Araip.WX3WV, Araip.WZ133, Araip.X5LQU, Araip.X8GX1, Araip.XG7T5, Araip.XS0WA, Araip.Y0SMY, Araip.Y3MJK, Araip.Y41TM, Araip.YE9C6, Araip.ZEQ0E, Araip.ZTF9F